Penicillin and cephalosporin biosynthesis - Rhizoctonia solani
KEGG pathway rsx00311
Organism: Rhizoctonia solani (Eukaryotes > Fungi > Basidiomycetes > Agaricomycetes)
The steps and any description are KEGG's general ones. This genome's genes are matched to them by orthology.
Only part of this genome's gene assignments is listed here.
Class: Metabolism > Biosynthesis of other secondary metabolites

Reactions
Cephalosporin C => (7R)-7-(5-Carboxy-5-oxopentanoyl)aminocephalosporinate. Cephalosporin C + H2O + Oxygen <=> (7R)-7-(5-Carboxy-5-oxopentanoyl)aminocephalosporinate + Ammonia + Hydrogen peroxide (R07400, EC 1.4.3.3). Catalysed by D-amino-acid oxidase: RhiXN_08683.
